Cell Envelope Biosynthesis in Poseidonocella sedimentorum KMM 9023 NRIC 0796 JCM 17311 KCTC 23692
Subsystem of EMBL GEMs Poseidonocella sedimentorum KMM 9023 NRIC 0796 JCM 17311 KCTC 23692, a genome-scale metabolic model of Poseidonocella sedimentorum KMM 9023 NRIC 0796 JCM 17311 KCTC 23692. It holds 102 reactions and 40 genes.
The model file names no subsystems; reactions are grouped by the subsystem or pathway that their identifiers have in BiGG, VMH, KEGG or MetaCyc, so a group may be only a fragment of its pathway.

1. 3-oxoacyl-[acyl-carrier-protein] reductase (n-C4:0) (3OAR40), EC 1.1.1.100
   Acetoacetyl-ACP + H+ + NADPH <=> (3R)-3-Hydroxyacyl-[acyl-carrier protein] + NADP+  (cytosol)
   Genes: WP_092077422.1 or WP_092078214.1 or WP_092079684.1 or WP_092080787.1 or WP_092080790.1 or WP_092081613.1

2. 3-hydroxyacyl-[acyl-carrier-protein] dehydratase (n-C4:0) (3HAD40), EC 4.2.1.58
   (3R)-3-Hydroxyacyl-[acyl-carrier protein] => But-2-enoyl-[acyl-carrier protein] + H2O  (cytosol)
   Genes: WP_092077382.1 or WP_092078474.1

3. Enoyl-[acyl-carrier-protein] reductase (NADH) (n-C4:0) (EAR40x), EC 2.3.1.-
   But-2-enoyl-[acyl-carrier protein] + H+ + NADH => Butyryl-ACP (n-C4:0ACP) + NAD+  (cytosol)
   Genes: WP_092078480.1

4. 3-oxoacyl-[acyl-carrier-protein] synthase (n-C6:0) (3OAS60), EC 2.3.1.86
   Butyryl-ACP (n-C4:0ACP) + H+ + Malonyl-[acyl-carrier protein] => 3-Oxohexanoyl-[acyl-carrier protein] + Acyl carrier protein + CO2  (cytosol)
   Genes: WP_092077376.1 or WP_092077981.1 or WP_092078205.1 or WP_092081931.1

5. 3-oxoacyl-[acyl-carrier-protein] reductase (n-C6:0) (3OAR60), EC 2.3.1.86
   3-Oxohexanoyl-[acyl-carrier protein] + H+ + NADPH <=> (R)-3-Hydroxyhexanoyl-[acyl-carrier protein] + NADP+  (cytosol)
   Genes: WP_092077422.1 or WP_092078214.1 or WP_092079684.1 or WP_092080787.1 or WP_092080790.1 or WP_092081613.1

6. 3-hydroxyacyl-[acyl-carrier-protein] dehydratase (n-C6:0) (3HAD60), EC 4.2.1.59
   (R)-3-Hydroxyhexanoyl-[acyl-carrier protein] => H2O + Trans-Hex-2-enoyl-[acyl-carrier protein]  (cytosol)
   Genes: WP_092077382.1 or WP_092078474.1

7. Enoyl-[acyl-carrier-protein] reductase (NADH) (n-C6:0) (EAR60x), EC 2.3.1.-
   H+ + NADH + Trans-Hex-2-enoyl-[acyl-carrier protein] => Hexanoyl-ACP (n-C6:0ACP) + NAD+  (cytosol)
   Genes: WP_092078480.1

8. 3-oxoacyl-[acyl-carrier-protein] synthase (n-C8:0) (3OAS80), EC 2.3.1.86
   H+ + Hexanoyl-ACP (n-C6:0ACP) + Malonyl-[acyl-carrier protein] => 3-Oxooctanoyl-[acyl-carrier protein] + Acyl carrier protein + CO2  (cytosol)
   Genes: WP_092077376.1 or WP_092077981.1 or WP_092078205.1 or WP_092081931.1

9. 3-oxoacyl-[acyl-carrier-protein] reductase (n-C8:0) (3OAR80), EC 2.3.1.86
   3-Oxooctanoyl-[acyl-carrier protein] + H+ + NADPH <=> (R)-3-Hydroxyoctanoyl-[acyl-carrier protein] + NADP+  (cytosol)
   Genes: WP_092077422.1 or WP_092078214.1 or WP_092079684.1 or WP_092080787.1 or WP_092080790.1 or WP_092081613.1

10. 3-hydroxyacyl-[acyl-carrier-protein] dehydratase (n-C8:0) (3HAD80), EC 4.2.1.59
   (R)-3-Hydroxyoctanoyl-[acyl-carrier protein] => H2O + Trans-Oct-2-enoyl-[acyl-carrier protein]  (cytosol)
   Genes: WP_092077382.1 or WP_092078474.1

11. Enoyl-[acyl-carrier-protein] reductase (NADH) (n-C8:0) (EAR80x), EC 2.3.1.-
   H+ + NADH + Trans-Oct-2-enoyl-[acyl-carrier protein] => NAD+ + Octanoyl-ACP (n-C8:0ACP)  (cytosol)
   Genes: WP_092078480.1

12. 3-oxoacyl-[acyl-carrier-protein] synthase (n-C10:0) (3OAS100), EC 2.3.1.86
   H+ + Malonyl-[acyl-carrier protein] + Octanoyl-ACP (n-C8:0ACP) => 3-Oxodecanoyl-[acyl-carrier protein] + Acyl carrier protein + CO2  (cytosol)
   Genes: WP_092077376.1 or WP_092077981.1 or WP_092078205.1 or WP_092081931.1

13. 3-oxoacyl-[acyl-carrier-protein] reductase (n-C10:0) (3OAR100), EC 2.3.1.86
   3-Oxodecanoyl-[acyl-carrier protein] + H+ + NADPH <=> (R)-3-Hydroxydecanoyl-[acyl-carrier protein] + NADP+  (cytosol)
   Genes: WP_092077422.1 or WP_092078214.1 or WP_092079684.1 or WP_092080787.1 or WP_092080790.1 or WP_092081613.1

14. 3-hydroxyacyl-[acyl-carrier-protein] dehydratase (n-C10:0) (3HAD100), EC 4.2.1.59
   (R)-3-Hydroxydecanoyl-[acyl-carrier protein] => H2O + Trans-Dec-2-enoyl-[acyl-carrier protein]  (cytosol)
   Genes: WP_092077382.1 or WP_092078474.1

15. Enoyl-[acyl-carrier-protein] reductase (NADH) (n-C10:0) (EAR100x), EC 2.3.1.-
   H+ + NADH + Trans-Dec-2-enoyl-[acyl-carrier protein] => Decanoyl-ACP (n-C10:0ACP) + NAD+  (cytosol)
   Genes: WP_092078480.1

16. 3-oxoacyl-[acyl-carrier-protein] synthase (n-C12:0) (3OAS120), EC 2.3.1.86
   Decanoyl-ACP (n-C10:0ACP) + H+ + Malonyl-[acyl-carrier protein] => 3-Oxododecanoyl-[acyl-carrier protein] + Acyl carrier protein + CO2  (cytosol)
   Genes: WP_092077376.1 or WP_092077981.1 or WP_092078205.1 or WP_092081931.1

17. 3-oxoacyl-[acyl-carrier-protein] reductase (n-C12:0) (3OAR120), EC 2.3.1.86
   3-Oxododecanoyl-[acyl-carrier protein] + H+ + NADPH <=> (R)-3-Hydroxydodecanoyl-[acyl-carrier protein] + NADP+  (cytosol)
   Genes: WP_092077422.1 or WP_092078214.1 or WP_092079684.1 or WP_092080787.1 or WP_092080790.1 or WP_092081613.1

18. 3-hydroxyacyl-[acyl-carrier-protein] dehydratase (n-C12:0) (3HAD120), EC 4.2.1.59
   (R)-3-Hydroxydodecanoyl-[acyl-carrier protein] => H2O + Trans-Dodec-2-enoyl-[acyl-carrier protein]  (cytosol)
   Genes: WP_092077382.1 or WP_092078474.1

19. Enoyl-[acyl-carrier-protein] reductase (NADH) (n-C12:0) (EAR120x), EC 2.3.1.-
   H+ + NADH + Trans-Dodec-2-enoyl-[acyl-carrier protein] => Dodecanoyl-ACP (n-C12:0ACP) + NAD+  (cytosol)
   Genes: WP_092078480.1

20. 3-oxoacyl-[acyl-carrier-protein] synthase (n-C14:0) (3OAS140), EC 2.3.1.86
   Dodecanoyl-ACP (n-C12:0ACP) + H+ + Malonyl-[acyl-carrier protein] => 3-Oxotetradecanoyl-[acyl-carrier protein] + Acyl carrier protein + CO2  (cytosol)
   Genes: WP_092077376.1 or WP_092077981.1 or WP_092078205.1 or WP_092081931.1

21. 3-oxoacyl-[acyl-carrier-protein] reductase (n-C14:0) (3OAR140), EC 2.3.1.86
   3-Oxotetradecanoyl-[acyl-carrier protein] + H+ + NADPH <=> (R)-3-Hydroxytetradecanoyl-[acyl-carrier protein] + NADP+  (cytosol)
   Genes: WP_092077422.1 or WP_092078214.1 or WP_092079684.1 or WP_092080787.1 or WP_092080790.1 or WP_092081613.1

22. 3-hydroxyacyl-[acyl-carrier-protein] dehydratase (n-C14:0) (3HAD140), EC 4.2.1.59
   (R)-3-Hydroxytetradecanoyl-[acyl-carrier protein] => H2O + Trans-Tetradec-2-enoyl-[acyl-carrier protein]  (cytosol)
   Genes: WP_092077382.1 or WP_092078474.1

23. Enoyl-[acyl-carrier-protein] reductase (NADH) (n-C14:0) (EAR140x), EC 2.3.1.-
   H+ + NADH + Trans-Tetradec-2-enoyl-[acyl-carrier protein] => Myristoyl-ACP (n-C14:0ACP) + NAD+  (cytosol)
   Genes: WP_092078480.1

24. 3-oxoacyl-[acyl-carrier-protein] synthase (n-C16:0) (3OAS160), EC 2.3.1.86
   H+ + Malonyl-[acyl-carrier protein] + Myristoyl-ACP (n-C14:0ACP) => 3-Oxohexadecanoyl-[acyl-carrier protein] + Acyl carrier protein + CO2  (cytosol)
   Genes: WP_092077376.1 or WP_092077981.1 or WP_092078205.1 or WP_092081931.1

25. 3-oxoacyl-[acyl-carrier-protein] reductase (n-C16:0) (3OAR160), EC 2.3.1.86
   3-Oxohexadecanoyl-[acyl-carrier protein] + H+ + NADPH <=> R-3-hydroxypalmitoyl-[acyl-carrier protein] + NADP+  (cytosol)
   Genes: WP_092077422.1 or WP_092078214.1 or WP_092079684.1 or WP_092080787.1 or WP_092080790.1 or WP_092081613.1

26. 3-hydroxyacyl-[acyl-carrier-protein] dehydratase (n-C16:0) (3HAD160), EC 4.2.1.59
   R-3-hydroxypalmitoyl-[acyl-carrier protein] => H2O + Trans-Hexadec-2-enoyl-[acyl-carrier protein]  (cytosol)
   Genes: WP_092077382.1 or WP_092078474.1

27. Enoyl-[acyl-carrier-protein] reductase (NADH) (n-C16:0) (EAR160x), EC 1.3.1.9
   H+ + NADH + Trans-Hexadec-2-enoyl-[acyl-carrier protein] => NAD+ + Palmitoyl-ACP (n-C16:0ACP)  (cytosol)
   Genes: WP_092078480.1

28. 3-oxoacyl-[acyl-carrier-protein] synthase (n-C18:0) (3OAS180), EC 2.3.1.41
   H+ + Malonyl-[acyl-carrier protein] + Palmitoyl-ACP (n-C16:0ACP) => 3-Oxooctadecanoyl-[acyl-carrier protein] + Acyl carrier protein + CO2  (cytosol)
   Genes: WP_092077376.1 or WP_092077981.1 or WP_092078205.1 or WP_092081931.1

29. 3-oxoacyl-[acyl-carrier-protein] reductase (n-C18:0) (3OAR180), EC 1.1.1.100
   3-Oxooctadecanoyl-[acyl-carrier protein] + H+ + NADPH <=> (R)-3-Hydroxyoctadecanoyl-[acyl-carrier protein] + NADP+  (cytosol)
   Genes: WP_092077422.1 or WP_092078214.1 or WP_092079684.1 or WP_092080787.1 or WP_092080790.1 or WP_092081613.1

30. 3-hydroxyacyl-[acyl-carrier-protein] dehydratase (n-C18:0) (3HAD180), EC 4.2.1.61
   (R)-3-Hydroxyoctadecanoyl-[acyl-carrier protein] => H2O + Trans-octadec-2-enoyl-[acyl-carrier protein]  (cytosol)
   Genes: WP_092077382.1 or WP_092078474.1

31. Enoyl-[acyl-carrier-protein] reductase (NADH) (n-C18:0) (EAR180x), EC 1.3.1.9
   H+ + NADH + Trans-octadec-2-enoyl-[acyl-carrier protein] => NAD+ + Octadecanoyl-ACP (n-C18:0ACP)  (cytosol)
   Genes: WP_092078480.1

32. Enoyl-[acyl-carrier-protein] reductase (NADPH) (n-C18:0) (EAR180y), EC 1.3.1.10
   H+ + NADPH + Trans-octadec-2-enoyl-[acyl-carrier protein] => NADP+ + Octadecanoyl-ACP (n-C18:0ACP)  (cytosol)
   Genes: WP_092077374.1 or WP_092078480.1

33. Acyl-[acyl-carrier-protein] synthetase  (n-C18:0) (AACPS6), EC 6.2.1.20
   Acyl carrier protein + ATP + Octadecanoate (n-C18:0) => AMP + Octadecanoyl-ACP (n-C18:0ACP) + Diphosphate  (cytosol)

34. Enoyl-[acyl-carrier-protein] reductase (NADPH) (n-C16:0) (EAR160y), EC 1.3.1.10
   H+ + NADPH + Trans-Hexadec-2-enoyl-[acyl-carrier protein] => NADP+ + Palmitoyl-ACP (n-C16:0ACP)  (cytosol)
   Genes: WP_092077374.1 or WP_092078480.1

35. Enoyl-[acyl-carrier-protein] reductase (NADPH) (n-C14:0) (EAR140y), EC 2.3.1.86
   H+ + NADPH + Trans-Tetradec-2-enoyl-[acyl-carrier protein] => Myristoyl-ACP (n-C14:0ACP) + NADP+  (cytosol)
   Genes: WP_092077374.1 or WP_092078480.1

36. Enoyl-[acyl-carrier-protein] reductase (NADPH) (n-C12:0) (EAR120y), EC 2.3.1.86
   H+ + NADPH + Trans-Dodec-2-enoyl-[acyl-carrier protein] => Dodecanoyl-ACP (n-C12:0ACP) + NADP+  (cytosol)
   Genes: WP_092077374.1 or WP_092078480.1

37. Enoyl-[acyl-carrier-protein] reductase (NADPH) (n-C10:0) (EAR100y), EC 2.3.1.86
   H+ + NADPH + Trans-Dec-2-enoyl-[acyl-carrier protein] => Decanoyl-ACP (n-C10:0ACP) + NADP+  (cytosol)
   Genes: WP_092077374.1 or WP_092078480.1

38. Trans-2-decenoyl-ACP isomerase (T2DECAI)
   Trans-Dec-2-enoyl-[acyl-carrier protein] <=> Cis-dec-3-enoyl-[acyl-carrier protein] (n-C10:1)  (cytosol)
   Genes: WP_092077382.1 or WP_092078474.1

39. 3-oxoacyl-[acyl-carrier-protein] synthase (n-C12:1) (3OAS121), EC 2.3.1.41
   Cis-dec-3-enoyl-[acyl-carrier protein] (n-C10:1) + H+ + Malonyl-[acyl-carrier protein] => 3-oxo-cis-dodec-5-enoyl-[acyl-carrier protein] + Acyl carrier protein + CO2  (cytosol)
   Genes: WP_092077376.1 or WP_092077981.1 or WP_092078205.1 or WP_092081931.1

40. 3-oxoacyl-[acyl-carrier-protein] reductase (n-C12:1) (3OAR121), EC 1.1.1.100
   3-oxo-cis-dodec-5-enoyl-[acyl-carrier protein] + H+ + NADPH => (R)-3-hydroxy-cis-dodec-5-enoyl-[acyl-carrier protein] + NADP+  (cytosol)
   Genes: WP_092077422.1 or WP_092078214.1 or WP_092079684.1 or WP_092080787.1 or WP_092080790.1 or WP_092081613.1

41. 3-hydroxyacyl-[acyl-carrier-protein] dehydratase (n-C12:1) (3HAD121), EC 4.2.1.61
   (R)-3-hydroxy-cis-dodec-5-enoyl-[acyl-carrier protein] => H2O + Trans-3-cis-5-dodecenoyl-[acyl-carrier protein]  (cytosol)
   Genes: WP_092077382.1 or WP_092078474.1

42. Enoyl-[acyl-carrier-protein] reductase (NADH) (n-C12:1) (EAR121x), EC 1.3.1.9
   H+ + NADH + Trans-3-cis-5-dodecenoyl-[acyl-carrier protein] => Cis-dodec-5-enoyl-[acyl-carrier protein] (n-C12:1) + NAD+  (cytosol)
   Genes: WP_092078480.1

43. 3-oxoacyl-[acyl-carrier-protein] synthase (n-C14:1) (3OAS141), EC 2.3.1.41
   Cis-dodec-5-enoyl-[acyl-carrier protein] (n-C12:1) + H+ + Malonyl-[acyl-carrier protein] => 3-oxo-cis-myristol-7-eoyl-[acyl-carrier protein] + Acyl carrier protein + CO2  (cytosol)
   Genes: WP_092077376.1 or WP_092077981.1 or WP_092078205.1 or WP_092081931.1

44. 3-oxoacyl-[acyl-carrier-protein] reductase (n-C14:1) (3OAR141), EC 1.1.1.100
   3-oxo-cis-myristol-7-eoyl-[acyl-carrier protein] + H+ + NADPH => (R)-3-hydroxy-cis-myristol-7-eoyl-[acyl-carrier protein] + NADP+  (cytosol)
   Genes: WP_092077422.1 or WP_092078214.1 or WP_092079684.1 or WP_092080787.1 or WP_092080790.1 or WP_092081613.1

45. 3-hydroxyacyl-[acyl-carrier-protein] dehydratase (n-C14:1) (3HAD141), EC 4.2.1.61
   (R)-3-hydroxy-cis-myristol-7-eoyl-[acyl-carrier protein] => H2O + Trans-3-cis-7-myristoleoyl-[acyl-carrier protein]  (cytosol)
   Genes: WP_092077382.1 or WP_092078474.1

46. Enoyl-[acyl-carrier-protein] reductase (NADH) (n-C14:1) (EAR141x), EC 1.3.1.9
   H+ + NADH + Trans-3-cis-7-myristoleoyl-[acyl-carrier protein] => NAD+ + Cis-tetradec-7-enoyl-[acyl-carrier protein] (n-C14:1)  (cytosol)
   Genes: WP_092078480.1

47. 3-oxoacyl-[acyl-carrier-protein] synthase (n-C16:1) (3OAS161), EC 2.3.1.41
   H+ + Malonyl-[acyl-carrier protein] + Cis-tetradec-7-enoyl-[acyl-carrier protein] (n-C14:1) => 3-oxo-cis-palm-9-eoyl-[acyl-carrier protein] + Acyl carrier protein + CO2  (cytosol)
   Genes: WP_092077376.1 or WP_092077981.1 or WP_092078205.1 or WP_092081931.1

48. 3-oxoacyl-[acyl-carrier-protein] reductase (n-C16:1) (3OAR161), EC 1.1.1.100
   3-oxo-cis-palm-9-eoyl-[acyl-carrier protein] + H+ + NADPH => (R)-3-hydroxy-cis-palm-9-eoyl-[acyl-carrier protein] + NADP+  (cytosol)
   Genes: WP_092077422.1 or WP_092078214.1 or WP_092079684.1 or WP_092080787.1 or WP_092080790.1 or WP_092081613.1

49. 3-hydroxyacyl-[acyl-carrier-protein] dehydratase (n-C16:1) (3HAD161), EC 4.2.1.61
   (R)-3-hydroxy-cis-palm-9-eoyl-[acyl-carrier protein] => H2O + Trans-3-cis-9-palmitoleoyl-[acyl-carrier protein]  (cytosol)
   Genes: WP_092077382.1 or WP_092078474.1

50. Enoyl-[acyl-carrier-protein] reductase (NADH) (n-C16:1) (EAR161x), EC 1.3.1.9
   H+ + NADH + Trans-3-cis-9-palmitoleoyl-[acyl-carrier protein] => Cis-hexadec-9-enoyl-[acyl-carrier protein] (n-C16:1) + NAD+  (cytosol)
   Genes: WP_092078480.1

51. 3-oxoacyl-[acyl-carrier-protein] synthase (n-C18:1) (3OAS181), EC 2.3.1.179
   H+ + Cis-hexadec-9-enoyl-[acyl-carrier protein] (n-C16:1) + Malonyl-[acyl-carrier protein] => 3-oxo-cis-vacc-11-enoyl-[acyl-carrier protein] + Acyl carrier protein + CO2  (cytosol)
   Genes: WP_092077376.1 or WP_092077981.1 or WP_092078205.1 or WP_092081931.1

52. 3-oxoacyl-[acyl-carrier-protein] reductase (n-C18:1) (3OAR181), EC 1.1.1.100
   3-oxo-cis-vacc-11-enoyl-[acyl-carrier protein] + H+ + NADPH => (R)-3-hydroxy-cis-vacc-11-enoyl-[acyl-carrier protein] + NADP+  (cytosol)
   Genes: WP_092077422.1 or WP_092078214.1 or WP_092079684.1 or WP_092080787.1 or WP_092080790.1 or WP_092081613.1

53. 3-hydroxyacyl-[acyl-carrier-protein] dehydratase (n-C18:1) (3HAD181), EC 4.2.1.61
   (R)-3-hydroxy-cis-vacc-11-enoyl-[acyl-carrier protein] => H2O + Trans-3-cis-11-vacceoyl-[acyl-carrier protein]  (cytosol)
   Genes: WP_092077382.1 or WP_092078474.1

54. Enoyl-[acyl-carrier-protein] reductase (NADH) (n-C18:1) (EAR181x), EC 1.3.1.9
   H+ + NADH + Trans-3-cis-11-vacceoyl-[acyl-carrier protein] => NAD+ + Cis-octadec-11-enoyl-[acyl-carrier protein] (n-C18:1)  (cytosol)
   Genes: WP_092078480.1

55. Enoyl-[acyl-carrier-protein] reductase (NADPH) (n-C18:1) (EAR181y), EC 1.3.1.10
   H+ + NADPH + Trans-3-cis-11-vacceoyl-[acyl-carrier protein] => NADP+ + Cis-octadec-11-enoyl-[acyl-carrier protein] (n-C18:1)  (cytosol)
   Genes: WP_092077374.1 or WP_092078480.1

56. Enoyl-[acyl-carrier-protein] reductase (NADPH) (n-C16:1) (EAR161y), EC 1.3.1.10
   H+ + NADPH + Trans-3-cis-9-palmitoleoyl-[acyl-carrier protein] => Cis-hexadec-9-enoyl-[acyl-carrier protein] (n-C16:1) + NADP+  (cytosol)
   Genes: WP_092077374.1 or WP_092078480.1

57. Enoyl-[acyl-carrier-protein] reductase (NADPH) (n-C14:1) (EAR141y), EC 1.3.1.10
   H+ + NADPH + Trans-3-cis-7-myristoleoyl-[acyl-carrier protein] => NADP+ + Cis-tetradec-7-enoyl-[acyl-carrier protein] (n-C14:1)  (cytosol)
   Genes: WP_092077374.1 or WP_092078480.1

58. Enoyl-[acyl-carrier-protein] reductase (NADPH) (n-C12:1) (EAR121y), EC 1.3.1.10
   H+ + NADPH + Trans-3-cis-5-dodecenoyl-[acyl-carrier protein] => Cis-dodec-5-enoyl-[acyl-carrier protein] (n-C12:1) + NADP+  (cytosol)
   Genes: WP_092077374.1 or WP_092078480.1

59. Enoyl-[acyl-carrier-protein] reductase (NADPH) (n-C8:0) (EAR80y), EC 2.3.1.86
   H+ + NADPH + Trans-Oct-2-enoyl-[acyl-carrier protein] => NADP+ + Octanoyl-ACP (n-C8:0ACP)  (cytosol)
   Genes: WP_092077374.1 or WP_092078480.1

60. Enoyl-[acyl-carrier-protein] reductase (NADPH) (n-C6:0) (EAR60y), EC 2.3.1.86
   H+ + NADPH + Trans-Hex-2-enoyl-[acyl-carrier protein] => Hexanoyl-ACP (n-C6:0ACP) + NADP+  (cytosol)
   Genes: WP_092077374.1 or WP_092078480.1

61. Enoyl-[acyl-carrier-protein] reductase (NADPH) (n-C4:0) (EAR40y), EC 2.3.1.86
   But-2-enoyl-[acyl-carrier protein] + H+ + NADPH => Butyryl-ACP (n-C4:0ACP) + NADP+  (cytosol)
   Genes: WP_092077374.1 or WP_092078480.1

62. D-alanine-D-alanine ligase (reversible) (ALAALAr), EC 6.3.2.4
   2 D-Alanine + ATP <=> ADP + D-Alanyl-D-alanine + H+ + Phosphate  (cytosol)
   Genes: WP_092075557.1

63. UDP-N-acetylmuramoyl-L-alanyl-D-glutamyl-meso-2,6-diaminopimeloyl-D-alanyl-D-alanine synthetase (UGMDDS), EC 6.3.2.10
   D-Alanyl-D-alanine + ATP + UDP-N-acetylmuramoyl-L-alanyl-D-gamma-glutamyl-meso-2,6-diaminopimelate => ADP + H+ + Phosphate + UDP-N-acetylmuramoyl-L-alanyl-D-glutamyl-meso-2,6-diaminopimeloyl-D-alanyl-D-alanine  (cytosol)
   Genes: WP_092080974.1

64. Phospho-N-acetylmuramoyl-pentapeptide-transferase (meso-2,6-diaminopimelate) (PAPPT3), EC 2.7.8.13
   Undecaprenyl phosphate + UDP-N-acetylmuramoyl-L-alanyl-D-glutamyl-meso-2,6-diaminopimeloyl-D-alanyl-D-alanine => Undecaprenyl-diphospho-N-acetylmuramoyl-L-alanyl-D-glutamyl-meso-2,6-diaminopimeloyl-D-alanyl-D-alanine + UMP  (cytosol)
   Genes: WP_092080972.1

65. UDP-N-acetylglucosamine-N-acetylmuramyl-(pentapeptide)pyrophosphoryl-undecaprenol N-acetylglucosamine transferase (UAGPT3), EC 2.4.1.227
   UDP-N-acetyl-D-glucosamine + Undecaprenyl-diphospho-N-acetylmuramoyl-L-alanyl-D-glutamyl-meso-2,6-diaminopimeloyl-D-alanyl-D-alanine => H+ + Undecaprenyl-diphospho-N-acetylmuramoyl-(N-acetylglucosamine)-L-ala-D-glu-meso-2,6-diaminopimeloyl-D-ala-D-ala + UDP  (cytosol)
   Genes: WP_092077368.1

66. Fatty-acid-CoA ligase (dodecanoate transport via vectoral Co-A coupling) (FACOAL120t2pp)
   ATP [cytosol] + CoA [cytosol] + Dodecanoate (n-C12:0) [periplasm] + H+ [periplasm] => AMP [cytosol] + Dodecanoyl-CoA (n-C12:0CoA) [cytosol] + H+ [cytosol] + Diphosphate [cytosol]
   Genes: WP_092076056.1

67. Fatty-acid-CoA ligase (tetradecanoate transport via vectoral Co-A coupling) (FACOAL140t2pp)
   ATP [cytosol] + CoA [cytosol] + H+ [periplasm] + Tetradecanoate (n-C14:0) [periplasm] => AMP [cytosol] + H+ [cytosol] + Diphosphate [cytosol] + Tetradecanoyl-CoA (n-C14:0CoA) [cytosol]
   Genes: WP_092076056.1

68. Fatty-acid-CoA ligase (tetradecenoate transport via vectoral Co-A coupling) (FACOAL141t2pp)
   ATP [cytosol] + CoA [cytosol] + H+ [periplasm] + Tetradecenoate (n-C14:1) [periplasm] => AMP [cytosol] + H+ [cytosol] + Diphosphate [cytosol] + Tetradecenoyl-CoA (n-C14:1CoA) [cytosol]

69. Fatty-acid-CoA ligase (hexadecanoate transport via vectoral Co-A coupling) (FACOAL160t2pp)
   ATP [cytosol] + CoA [cytosol] + H+ [periplasm] + Hexadecanoate (n-C16:0) [periplasm] => AMP [cytosol] + H+ [cytosol] + Palmitoyl-CoA (n-C16:0CoA) [cytosol] + Diphosphate [cytosol]
   Genes: WP_092076056.1

70. Fatty-acid-CoA ligase (hexadecenoate transport via vectoral Co-A coupling) (FACOAL161t2pp)
   ATP [cytosol] + CoA [cytosol] + H+ [periplasm] + Hexadecenoate (n-C16:1) [periplasm] => AMP [cytosol] + H+ [cytosol] + Hexadecenoyl-CoA (n-C16:1CoA) [cytosol] + Diphosphate [cytosol]

71. Fatty-acid-CoA ligase (octadecanoate transport via vectoral Co-A coupling) (FACOAL180t2pp)
   ATP [cytosol] + CoA [cytosol] + H+ [periplasm] + Octadecanoate (n-C18:0) [periplasm] => AMP [cytosol] + H+ [cytosol] + Diphosphate [cytosol] + Stearoyl-CoA (n-C18:0CoA) [cytosol]

72. Fatty-acid-CoA ligase (hexanoate transport via vectoral Co-A coupling) (FACOAL60t2pp)
   ATP [cytosol] + CoA [cytosol] + H+ [periplasm] + Hexanoate (n-C6:0) [periplasm] => AMP [cytosol] + H+ [cytosol] + Hexanoyl-CoA (n-C6:0CoA) [cytosol] + Diphosphate [cytosol]
   Genes: WP_092076056.1

73. Glucosamine-1-phosphate N-acetyltransferase (G1PACT), EC 2.3.1.157
   Acetyl-CoA + D-Glucosamine 1-phosphate => N-Acetyl-D-glucosamine 1-phosphate + CoA + H+  (cytosol)
   Genes: WP_092081539.1

74. UDP-N-acetylglucosamine diphosphorylase (UAGDP), EC 2.7.7.23
   N-Acetyl-D-glucosamine 1-phosphate + H+ + UTP => Diphosphate + UDP-N-acetyl-D-glucosamine  (cytosol)
   Genes: WP_092081539.1

75. UDP-N-acetylglucosamine 1-carboxyvinyltransferase (UAGCVT), EC 2.5.1.7
   Phosphoenolpyruvate + UDP-N-acetyl-D-glucosamine => Phosphate + UDP-N-acetyl-3-O-(1-carboxyvinyl)-D-glucosamine  (cytosol)
   Genes: WP_092075376.1

76. UDP-N-acetylenolpyruvoylglucosamine reductase (UAPGR), EC 1.3.1.98
   H+ + NADPH + UDP-N-acetyl-3-O-(1-carboxyvinyl)-D-glucosamine => NADP+ + UDP-N-acetylmuramate  (cytosol)
   Genes: WP_092076428.1

77. UDP-N-acetylmuramoyl-L-alanine synthetase (UAMAS), EC 6.3.2.8
   L-Alanine + ATP + UDP-N-acetylmuramate => ADP + H+ + Phosphate + UDP-N-acetylmuramoyl-L-alanine  (cytosol)
   Genes: WP_092077364.1

78. UDP-N-acetylmuramoyl-L-alanyl-D-glutamate synthetase (UAMAGS), EC 6.3.2.9
   ATP + D-Glutamate + UDP-N-acetylmuramoyl-L-alanine => ADP + H+ + Phosphate + UDP-N-acetylmuramoyl-L-alanyl-D-glutamate  (cytosol)
   Genes: WP_092080966.1

79. UDP-N-acetylmuramoyl-L-alanyl-D-glutamyl-meso-2,6-diaminopimelate synthetase (UAAGDS), EC 6.3.2.13
   Meso-2,6-Diaminoheptanedioate + ATP + UDP-N-acetylmuramoyl-L-alanyl-D-glutamate => ADP + H+ + Phosphate + UDP-N-acetylmuramoyl-L-alanyl-D-gamma-glutamyl-meso-2,6-diaminopimelate  (cytosol)
   Genes: WP_092080976.1

80. Alpha-D-glucose cytidylyltransferase (G1PCTYT), EC 2.7.7.33
   CTP + D-Glucose 1-phosphate + H+ <=> Diphosphate + CDP-glucose  (cytosol)

81. CDP glucose 4 6 dehydratase (CDPGLC46DH), EC 4.2.1.45
   CDP-glucose => H2O + CDP-4-dehydro-6-deoxy-D-glucose  (cytosol)

82. CDP 4 dehydro 6 deoxyglucose reductase (CDP4D6DGLCRx)
   H+ + NADH + CDP-4-dehydro-6-deoxy-D-glucose => H2O + NAD+ + CDP-4-dehydro-3-6-dideoxy-D-glucose  (cytosol)

83. CDP abequose synthase (CDPABEQS)
   H+ + NADH + CDP-4-dehydro-3-6-dideoxy-D-glucose => NAD+ + CDP-abequose  (cytosol)

84. Abequosyl transferase (UDCPAT)
   CDP-abequose + Undecaprenyl diphosphate galactose-rhamnose-mannose => CDP + H+ + Undecaprenyl diphosphate galactose-rhamnose-mannose-abequose  (cytosol)

85. O-antigen Acetyl-Transferase (OACT)
   Acetyl-CoA + Undecaprenyl diphosphate galactose-rhamnose-mannose-abequose => CoA + Undecaprenyl diphosphate galactose-rhamnose-mannose-abequose-acetyl  (cytosol)

86. Glucose-1-phosphate thymidylyltransferase (G1PTT), EC 2.7.7.24
   DTTP + D-Glucose 1-phosphate + H+ => DTDPglucose + Diphosphate  (cytosol)
   Genes: WP_092077339.1

87. DTDPglucose 4,6-dehydratase (TDPGDH), EC 4.2.1.46
   DTDPglucose => DTDP-4-dehydro-6-deoxy-D-glucose + H2O  (cytosol)
   Genes: WP_092077269.1 or WP_092077333.1 or WP_092081668.1

88. DTDP-4-dehydrorhamnose 3,5-epimerase (TDPDRE), EC 5.1.3.13
   DTDP-4-dehydro-6-deoxy-D-glucose => DTDP-4-dehydro-6-deoxy-L-mannose  (cytosol)
   Genes: WP_092077330.1

89. DTDP-4-dehydrorhamnose reductase (TDPDRR), EC 1.1.1.133
   DTDP-4-dehydro-6-deoxy-L-mannose + H+ + NADPH => DTDP-L-rhamnose + NADP+  (cytosol)
   Genes: WP_092077336.1

90. Rhamnosyl transferase (UDCPRT)
   DTDP-L-rhamnose + Undecaprenyl diphosphate galactose => DTDP + H+ + Undecaprenyl diphosphate galactose-rhamnose  (cytosol)

91. Mannosyl transferase (UDCPMT)
   GDP-D-mannose + Undecaprenyl diphosphate galactose-rhamnose => GDP + H+ + Undecaprenyl diphosphate galactose-rhamnose-mannose  (cytosol)

92. UTP-glucose-1-phosphate uridylyltransferase (irreversible) (GALUi), EC 2.7.7.9
   D-Glucose 1-phosphate + H+ + UTP => Diphosphate + UDPglucose  (cytosol)
   Genes: WP_092076689.1

93. UDPglucose 6-dehydrogenase (UDPGD), EC 1.1.1.22
   H2O + 2 NAD+ + UDPglucose => 3 H+ + 2 NADH + UDP-D-glucuronate  (cytosol)
   Genes: WP_092082513.1

94. Glutamine-fructose-6-phosphate transaminase (GF6PTA), EC 2.6.1.16
   D-Fructose 6-phosphate + L-Glutamine => D-Glucosamine 6-phosphate + L-Glutamate  (cytosol)
   Genes: WP_092081538.1

95. Phosphoglucosamine mutase (PGAMT), EC 5.4.2.10
   D-Glucosamine 1-phosphate <=> D-Glucosamine 6-phosphate  (cytosol)
   Genes: WP_092080279.1

96. Glutamate racemase (GLUR), EC 5.1.1.3
   D-Glutamate <=> L-Glutamate  (cytosol)
   Genes: WP_092075801.1

97. Myo-inositol 1-phosphatase (MI1PP), EC 3.1.3.25
   H2O + 1D-myo-Inositol 1-phosphate => Myo-Inositol + Phosphate  (cytosol)
   Genes: WP_092078515.1 or WP_092081859.1

98. Undecaprenyl-diphosphatase (UDCPDP)
   H2O + Undecaprenyl diphosphate => H+ + Phosphate + Undecaprenyl phosphate  (cytosol)
   Genes: WP_092082736.1

99. Undecaprenol-phosphate galactosephosphotransferase (UDCPGT)
   2 H+ + Undecaprenyl phosphate + UDPgalactose => UMP + Undecaprenyl diphosphate galactose  (cytosol)

100. Undecaprenyl-diphosphatase (periplasm) (UDCPDPex)
   H2O + Undecaprenyl diphosphate => H+ + Phosphate + Undecaprenyl phosphate  (extracellular space)
   Genes: WP_092082736.1

101. GDP-mannose phyrophosphatase (GDPMNP), EC 3.6.1.21
   GDP-D-mannose + H2O => GMP + 2 H+ + D-Mannose 1-phosphate  (cytosol)

102. Mannose-1-phosphate guanylyltransferase (GDP) (MAN1PT2), EC 2.7.7.22
   GDP + H+ + D-Mannose 1-phosphate => GDP-D-mannose + Phosphate  (cytosol)
   Genes: WP_092082464.1

Genes: WP_092077382.1, WP_092078474.1, WP_092077422.1, WP_092078214.1, WP_092079684.1, WP_092080787.1, WP_092080790.1, WP_092081613.1, WP_092077376.1, WP_092077981.1, WP_092078205.1, WP_092081931.1, WP_092075557.1, WP_092078480.1, WP_092077374.1, WP_092076056.1, WP_092081539.1, WP_092077339.1, WP_092076689.1, WP_092081538.1, WP_092075801.1, WP_092082464.1, WP_092078515.1, WP_092081859.1, WP_092080972.1, WP_092080279.1, WP_092077330.1, WP_092077336.1, WP_092077269.1, WP_092077333.1, WP_092081668.1, WP_092080976.1, WP_092075376.1, WP_092077368.1, WP_092080966.1, WP_092077364.1, WP_092076428.1, WP_092082736.1, WP_092082513.1, WP_092080974.1